Os12g0115300
Organism: Oryza sativa Japonica Group

Receptors in cell-cell communication lists:
1. CAM2 (Calmodulin-2): listed by PlantPhoneDB; from orthologs
2. Os01g0814100: listed by PlantPhoneDB; from orthologs
3. Q6AVM8: listed by PlantPhoneDB; from orthologs